NAD(+) biosynthesis in Chelonia mydas

Class: Cofactor biosynthesis. Proteins placed by automatic annotation (unreviewed entries).

Sub-pathway: NAD(+) from deamido-NAD(+) (L-Gln route)
Step 1 of 1: NAD(+) synthase (glutamine-hydrolyzing) (EC 6.3.5.1). Genes: UY3_14794 (M7B7J6)
  deamido-NAD(+) + L-glutamine + ATP + H2O = L-glutamate + AMP + diphosphate + NAD(+) + H(+) [RHEA:24384]

Sub-pathway: nicotinamide D-ribonucleotide from 5-phospho-alpha-D-ribose 1-diphosphate and nicotinamide
Step 1 of 1: nicotinamide phosphoribosyltransferase (EC 2.4.2.12). Genes: UY3_11594 (M7B2I3)
  beta-nicotinamide D-ribonucleotide + diphosphate = 5-phospho-alpha-D-ribose 1-diphosphate + nicotinamide + H(+) [RHEA:16149]

Sub-pathway: nicotinate D-ribonucleotide from nicotinate
Step 1 of 1: nicotinate phosphoribosyltransferase (EC 6.3.4.21). Genes: UY3_10358 (M7B5R8)
  5-phospho-alpha-D-ribose 1-diphosphate + nicotinate + ATP + H2O = nicotinate beta-D-ribonucleotide + ADP + phosphate + diphosphate [RHEA:36163]

Not placed at a step:
Other members. Genes: UY3_17875 (M7AJ01)
